Inca1
Organism: Mus musculus (translated from human by orthology)
Identifier: Q6PKN7
Protein name: Protein INCA1

Regulation collected from pathway and interaction resources:
- Cdk2 (Cyclin-dependent kinase 2) acts on Inca1 [ELM, HPRD, PhosphoSite, iPTMnet; PMID 15159402]
- Phosphorylation at Ser24 by Cdk2 [HPRD, PhosphoSite, SIGNOR; PMID 15159402]; Ccna2 [HPRD, PhosphoSite, SIGNOR; PMID 15159402]
- Binding partners, no direction known: Cabp5 [HuRI, IntAct; PMID 25416956, 29892012, 31515488, 32296183]; Ccna1 [HPRD, Lit-BM-17; PMID 15159402]; Cdkn2d [HuRI, IntAct; PMID 25416956, 31515488, 32296183]; Col8a1 [HuRI, IntAct; PMID 25416956, 31515488, 32296183]; Dmrt3 [HuRI, IntAct; PMID 25416956, 32296183]; Nek6 [HuRI, IntAct; PMID 25416956, 29892012]; Osgin1 [HuRI, IntAct; PMID 25416956, 32296183]; Ramac [HuRI, IntAct; PMID 25416956, 32296183]; Ramacl [HuRI, IntAct; PMID 25416956, 32296183]; Spg21 [HuRI, IntAct; PMID 25416956, 32296183]; Stk16 [HuRI, IntAct; PMID 25416956, 32296183]; Ubxn2b [HuRI, IntAct; PMID 25416956, 32296183]